5-methoxycarbonylmethyl-2-thiouridine-tRNA biosynthesis in Artemisia annua

Class: tRNA modification. Proteins placed by automatic annotation (unreviewed entries).

Member: molybdopterin synthase sulfurtransferase (EC 2.8.1.11); molybdopterin-synthase adenylyltransferase (EC 2.7.7.80). Genes: MOCS3 (CTI12_AA459220, A0A2U1LSM2)
  [molybdopterin-synthase sulfur-carrier protein]-C-terminal Gly-Gly-AMP + S-sulfanyl-L-cysteinyl-[cysteine desulfurase] + AH2 = [molybdopterin-synthase sulfur-carrier protein]-C-terminal-Gly-aminoethanethioate + L-cysteinyl-[cysteine desulfurase] + A + AMP + 2 H(+) [RHEA:48612]
  [molybdopterin-synthase sulfur-carrier protein]-C-terminal Gly-Gly + ATP + H(+) = [molybdopterin-synthase sulfur-carrier protein]-C-terminal Gly-Gly-AMP + diphosphate [RHEA:43616]
Member: tRNA carboxymethyluridine synthase (EC 2.3.1.311). Genes: CTI12_AA209850 (A0A2U1NZV5)
  uridine(34) in tRNA + acetyl-CoA + S-adenosyl-L-methionine + H2O = 5-(carboxymethyl)uridine(34) in tRNA + 5'-deoxyadenosine + L-methionine + CoA + 2 H(+) [RHEA:61020]
Other members. Genes: CTI12_AA568670 (A0A2U1KST0), CTI12_AA534080 (A0A2U1L3K8), CTI12_AA498100 (A0A2U1LEN1), CTI12_AA486060 (A0A2U1LKB2), CTI12_AA275160 (A0A2U1NB22), CTI12_AA267880 (A0A2U1NGR9), CTI12_AA237290 (A0A2U1NRN7), CTI12_AA197930 (A0A2U1P2Y9), CTI12_AA131140 (A0A2U1PLU4), NCS6 (CTI12_AA040950, A0A2U1QED6)
